Organism: Chenopodium quinoa
Source: MapMan bin assignment (MapMan store resource 546)

Genes assigned to this bin (2):
- aur62011802-ra
- aur62024648-ra

MapMan bin: Protein homeostasis > proteolysis > serine-type peptidase activities > S9-class plastidial glutamyl peptidase (CGEP)
Identifier: 19.4.2.10
Parent bin: Protein homeostasis > proteolysis > serine-type peptidase activities
